Organism: Moritella marina ATCC 15381. Proteins placed by automatic annotation (unreviewed entries).

Sub-pathway: ppGpp from GDP
Step 1 of 1: guanosine-3',5'-bis(diphosphate) 3'-diphosphatase (EC 3.1.7.2). Genes: spoT (FR932_17190, A0A5J6WMT8)
  guanosine 3',5'-bis(diphosphate) + H2O = GDP + diphosphate + H(+) [RHEA:14253]

Sub-pathway: ppGpp from GTP
Step 2 of 2: guanosine-5'-triphosphate,3'-diphosphate diphosphatase (EC 3.6.1.40). Genes: gppA (FR932_17545, A0A5J6WMY8)
  guanosine 3'-diphosphate 5'-triphosphate + H2O = guanosine 3',5'-bis(diphosphate) + phosphate + H(+) [RHEA:13073]

Pathway: ppGpp biosynthesis (purine metabolism) in Moritella marina ATCC 15381.
